Organism: Ethanoligenens harbinense YUAN-3. Proteins placed by automatic annotation (unreviewed entries).

Other members. Genes: Ethha_0826 (E6U328)

Pathway: sucrose metabolism (glycan biosynthesis) in Ethanoligenens harbinense YUAN-3.
